Oligomerization of connexins into connexons

Organism: Mus musculus
Source: Reactome R-MMU-190704

Inferred computationally, by protein orthology, from the curated human pathway; names of forms and residue numbers follow that pathway's proteins.

PMID: 7691412, 9184217, 10231375, 11985493, 10191254, 12829738, 16723732

Parent pathway: Gap junction assembly

Steps:

(1) Connexin oligomerization in endoplasmic reticulum membrane
Inputs: 6 GJB1
Outputs: Connexin 32 connexon
Takes place in: endoplasmic reticulum membrane
Catalysed by: GJB1, gap junction channel activity
Where:
  Connexin 32 connexon = complex of 6 GJB1
PMID: 9184217, 10191254, 11985493

Genes (1): Gjb1